# Monobactam biosynthesis - Gracilibacillus salinarum
KEGG pathway gsm00261
Organism: Gracilibacillus salinarum (Prokaryotes > Bacteria > Bacilli > Gracilibacillus)
Projected from a reference pathway through KEGG orthologs, so not all of it need apply to this organism.
Class: Metabolism > Biosynthesis of other secondary metabolites

Reactions:
* L-Aspartate => 4-Phospho-L-aspartate. ATP + L-Aspartate <=> ADP + 4-Phospho-L-aspartate (R00480, EC 2.7.2.4). Catalysed by aspartate kinase: dapG (MUN87_01600), MUN87_03375.
* Sulfate => Adenylyl sulfate. ATP + Sulfate <=> Diphosphate + Adenylyl sulfate (R00529, EC 2.7.7.4). Catalysed by bifunctional enzyme CysN/CysC: cysC (MUN87_09040); sulfate adenylyltransferase subunit 2: cysD (MUN87_09045); sulfate adenylyltransferase: sat (MUN87_11000).
* Pyruvate + L-Aspartate 4-semialdehyde => (2S,4S)-4-Hydroxy-2,3,4,5-tetrahydrodipicolinate. L-Aspartate 4-semialdehyde + Pyruvate <=> (2S,4S)-4-Hydroxy-2,3,4,5-tetrahydrodipicolinate + H2O (R10147, EC 4.3.3.7). Catalysed by 4-hydroxy-tetrahydrodipicolinate synthase: dapA (MUN87_01605), dapA (MUN87_02450).
* (2S,4S)-4-Hydroxy-2,3,4,5-tetrahydrodipicolinate => 2,3,4,5-Tetrahydrodipicolinate. 2,3,4,5-Tetrahydrodipicolinate + NAD+ + H2O <=> (2S,4S)-4-Hydroxy-2,3,4,5-tetrahydrodipicolinate + NADH + H+ (R04198, EC 1.17.1.8). Catalysed by 4-hydroxy-tetrahydrodipicolinate reductase: dapB (MUN87_02850).
* (2S,4S)-4-Hydroxy-2,3,4,5-tetrahydrodipicolinate => 2,3,4,5-Tetrahydrodipicolinate. 2,3,4,5-Tetrahydrodipicolinate + NADP+ + H2O <=> (2S,4S)-4-Hydroxy-2,3,4,5-tetrahydrodipicolinate + NADPH + H+ (R04199, EC 1.17.1.8). Catalysed by 4-hydroxy-tetrahydrodipicolinate reductase: dapB.
* (S)-4-Hydroxymandelate => 4-Hydroxyphenylglyoxylate. (S)-4-Hydroxymandelate + Oxygen <=> 4-Hydroxyphenylglyoxylate + Hydrogen peroxide (R06633, EC 1.1.3.46). Catalysed by 4-hydroxymandelate oxidase: MUN87_21740.

Other genes on the map:
* asd (MUN87_01595): aspartate-semialdehyde dehydrogenase [K00133; EC 1.2.1.11]
